UMP biosynthesis via salvage pathway in Stenotrophomonas beteli

Class: Pyrimidine metabolism. Proteins placed by automatic annotation (unreviewed entries).

Other members. Genes: upp (ARC23_00985, A0A0R0B0H2)
